Viral life cycle - HIV-1 - Pseudomonas protegens Pf-5
KEGG pathway pfl03250
Organism: Pseudomonas protegens Pf-5 (Prokaryotes > Bacteria > other Gammaproteobacteria > Pseudomonas)
Genes are placed on KEGG's reference pathway by orthology. The organism may not use every step.
Class: Genetic Information Processing > Information processing in viruses

## Genes
  ppiA (PFL_1542): peptidyl-prolyl cis-trans isomerase A [K03767; EC 5.2.1.8]
